AGORA2 Clostridium nexile DSM 1787: CoA synthesis
Organism: Clostridium nexile DSM 1787
9 reactions and 7 genes.

1. acyl-carrier protein synthase (ACPS1), EC 2.7.8.7
   apoprotein + CoA → acyl carrier protein + H+ + adenosine 3,5-bismonophosphate(4-)  (cytosol)

2. 2-dehydropantoate 2-reductase (DPR), EC 1.1.1.169
   2-Dehydropantoate + H+ + NADPH → NADP+ + (R)-Pantoate  (cytosol)
   Genes: 500632.7.440.peg

3. Pantothenate Kinase (PNTK), EC 2.7.1.33
   ATP + (R)-Pantothenate → D-4-Phosphopantothenate + ADP + H+  (cytosol)
   Genes: 500632.7.3309_9.peg or 500632.7.487_9.peg

4. Phosphopantothenate-Cysteine Ligase (PPNCL3), EC 6.3.2.-, 6.3.2.5
   D-4-Phosphopantothenate + ATP + L-cysteine → N-((R)-4-Phosphopantothenoyl)-L-cysteine + AMP + H+ + Diphosphate  (cytosol)
   Genes: 500632.7.peg.3311

5. Phosphopantothenoylcysteine Decarboxylase (PPCDC), EC 4.1.1.36
   N-((R)-4-Phosphopantothenoyl)-L-cysteine + H+ → CO2 + Pantetheine 4-phosphate  (cytosol)
   Genes: 500632.7.3311.peg

6. Phosphopantetheine Adenylyltransferase (Ec 2.7.7.3) (PTPAT)
   ATP + H+ + Pantetheine 4-phosphate → Dephospho-CoA + Diphosphate  (cytosol)
   Genes: 500632.7.2566_15.peg

7. Dephospho Coenzyme A Kinase (DPCOAK), EC 2.7.1.24
   ATP + Dephospho-CoA → ADP + CoA + H+  (cytosol)
   Genes: 500632.7.1565_12.peg

8. ATP:Pantothenate 4-Phosphotransferase (r0578), EC 2.7.1.33
   ATP + pantetheine ⇌ ADP + H+ + Pantetheine 4-phosphate  (cytosol)
   Genes: 500632.7.3309_9.peg or 500632.7.487_9.peg

9. (R)-4-Phosphopantothenate:L-Cysteine Ligase Ec:6.3.2.5 (r0671)
   D-4-Phosphopantothenate + CTP + L-cysteine → N-((R)-4-Phosphopantothenoyl)-L-cysteine + CMP + H+ + Diphosphate  (cytosol)
   Genes: 500632.7.3311.peg

Genes: 500632.7.1565_12.peg, 500632.7.440.peg, 500632.7.3309_9.peg, 500632.7.487_9.peg, 500632.7.3311.peg, 500632.7.peg.3311, 500632.7.2566_15.peg